Lysine biosynthesis - Solwaraspora sp. WMMA2056
KEGG pathway solw00300
Organism: Solwaraspora sp. WMMA2056
Projected from a reference pathway through KEGG orthologs, so not all of it need apply to this organism.
Only part of this genome's gene assignments is listed here.
Class: Metabolism > Amino acid metabolism

Reactions:
  (2S,4S)-4-Hydroxy-2,3,4,5-tetrahydrodipicolinate => 2,3,4,5-Tetrahydrodipicolinate. 2,3,4,5-Tetrahydrodipicolinate + NAD+ + H2O <=> (2S,4S)-4-Hydroxy-2,3,4,5-tetrahydrodipicolinate + NADH + H+ (R04198, EC 1.17.1.8). Catalysed by 4-hydroxy-tetrahydrodipicolinate reductase: dapB (O7608_26340).
  (2S,4S)-4-Hydroxy-2,3,4,5-tetrahydrodipicolinate => 2,3,4,5-Tetrahydrodipicolinate. 2,3,4,5-Tetrahydrodipicolinate + NADP+ + H2O <=> (2S,4S)-4-Hydroxy-2,3,4,5-tetrahydrodipicolinate + NADPH + H+ (R04199, EC 1.17.1.8). Catalysed by 4-hydroxy-tetrahydrodipicolinate reductase: dapB.
  2,3,4,5-Tetrahydrodipicolinate => N-Succinyl-2-L-amino-6-oxoheptanedioate. Succinyl-CoA + 2,3,4,5-Tetrahydrodipicolinate + H2O <=> CoA + N-Succinyl-2-L-amino-6-oxoheptanedioate (R04365, EC 2.3.1.117). Catalysed by 2,3,4,5-tetrahydropyridine-2,6-dicarboxylate N-succinyltransferase: dapD (O7608_29735).
